Acetyl-CoA biosynthesis in Mycolicibacterium anyangense

Class: Metabolic intermediate biosynthesis. Proteins placed by automatic annotation (unreviewed entries).

Sub-pathway: acetyl-CoA from acetate
Step 1 of 2: acetate kinase (EC 2.7.2.1). Genes: ackA (MANY_46010, A0A6N4WGM4)
  acetate + ATP = acetyl phosphate + ADP [RHEA:11352]
Step 2 of 2: phosphate acetyltransferase (EC 2.3.1.8). Genes: pta (MANY_46000, A0A6N4WFQ2)
  acetyl-CoA + phosphate = acetyl phosphate + CoA [RHEA:19521]
